Alpha-ribazole biosynthesis in Polymorphum gilvum SL003B-26A1

Class: Nucleoside biosynthesis. Proteins placed by automatic annotation (unreviewed entries).

Sub-pathway: alpha-ribazole from 5,6-dimethylbenzimidazole
Step 1 of 2: nicotinate-nucleotide--dimethylbenzimidazole phosphoribosyltransferase (EC 2.4.2.21). Genes: cobT (SL003B_2827, F2J5Z6)
  5,6-dimethylbenzimidazole + nicotinate beta-D-ribonucleotide = alpha-ribazole 5'-phosphate + nicotinate + H(+) [RHEA:11196]
